Organism: Photorhabdus namnaonensis. Proteins placed by automatic annotation (unreviewed entries).

Sub-pathway: L-lactaldehyde and glycerone phosphate from L-fucose
Step 1 of 3: L-fucose isomerase (EC 5.3.1.25). Genes: fucI (Phpb_03770, A0A1B8YDX8)
  L-fucose = L-fuculose [RHEA:17233]
Step 2 of 3: L-fuculokinase (EC 2.7.1.51). Genes: fucK (Phpb_03771, A0A1B8YDT7)
  L-fuculose + ATP = L-fuculose 1-phosphate + ADP + H(+) [RHEA:12376]
Step 3 of 3: L-fuculose-phosphate aldolase (EC 4.1.2.17). Genes: fucA_2 (Phpb_03768, A0A1B8YDR4)
  L-fuculose 1-phosphate = (S)-lactaldehyde + dihydroxyacetone phosphate [RHEA:12933]

Pathway: L-fucose degradation (carbohydrate degradation) in Photorhabdus namnaonensis.
